Ergot alkaloid biosynthesis in Cladophialophora psammophila CBS 110553

Class: Alkaloid biosynthesis. Proteins placed by automatic annotation (unreviewed entries).

Other members. Genes: A1O5_07600 (W9XGS2)
